Pathway: Hepatitis B - Puma concolor (puma)
KEGG pathway pcoo05161
Organism: Puma concolor (puma) (Eukaryotes > Animals > Mammals > Carnivora)
Genes are placed on KEGG's reference pathway by orthology. The organism may not use every step.
Class: Human Diseases > Infectious disease: viral

[Interactions and regulation (reference wiring, genes placed by orthology)]
TGFB1/TGFB2/TGFB3 activates the complex of TGFBR1 + TGFBR2.
TGFBR1 activates SMAD3 by phosphorylation.
SMAD3 changes state to SMAD3.
SMAD3 induces expression of CDKN1A.
MAPK8/MAPK10/MAPK9 activates SMAD3 by phosphorylation.
SMAD3 induces expression of MYC.
EGR2/EGR3 induces expression of FASLG.
EGR2/EGR3 binds CREBBP/EP300.
NFKB1 inhibits NFKB1/RELA.
NFKB1/RELA induces expression of MMP9 and BCL2.
NFKB1/RELA dissociates from NFKBIA.
FASLG activates FAS.
FAS activates FADD.
FADD activates the complex of CASP8 + CASP10.
The complex of CASP8 + CASP10 activates BID and CASP3.
PIK3CD group (PIK3CD, PIK3CB, PIK3CA, PIK3R1, PIK3R3) indirectly activates AKT2/AKT3 by phosphorylation.
AKT2/AKT3 activates CHUK/IKBKB/IKBKG by phosphorylation.
AKT2/AKT3 inhibits BAD by phosphorylation.
CHUK/IKBKB/IKBKG activates NFKBIA.
112865165 [CASP12] activates CASP3.
TP53 induces expression of FAS and CDKN1A.
CDKN1A inhibits the complex of CCNE1/CCNE2 + CDK2 and the complex of CDK2 + CCNA2/CCNA1.
The complex of CCNE1/CCNE2 + CDK2 activates RB1.
RB1 dissociates from E2F1/E2F2/E2F3.
APAF1 activates CASP9.
APAF1 binds CYCS/112866368 [CYC]/112870556 [CYC].
CASP9 activates CASP3.
BIRC5 inhibits CASP9 and CASP3.
ATP6AP1 binds PRKCA/PRKCB/PRKCG.
CCNE1/CCNE2 dissociates from RB1.
JAK1 group (JAK1, JAK2, JAK3, TYK2) activates STAT1 group (STAT1, STAT2, STAT4, STAT6, 112853998 [STAT5A]) and STAT3 by phosphorylation.
MAPK8/MAPK10/MAPK9 activates JUN and SMAD4.
NFATC2/NFATC3/NFATC4 induces expression of TNF.
Calcium cation activates PTK2B.
PTK2B activates SRC.
SRC activates GRB2.
GRB2 activates SOS2/SOS1.
SOS2/SOS1 activates KRAS/NRAS.
KRAS/NRAS activates ARAF/BRAF/RAF1 and MAP3K1.
ARAF/BRAF/RAF1 activates MAP2K1/MAP2K2 by phosphorylation.
MAP2K1/MAP2K2 activates MAPK3/MAPK1 by phosphorylation.
MAPK3/MAPK1 indirectly activates CREB1 group (CREB1, CREB3L4, CREB3L3, CREB3L1, CREB3L2, CREB3, ATF2, ATF4, CREB5, ATF6B) by phosphorylation.
PRKCA/PRKCB/PRKCG activates ARAF/BRAF/RAF1.
NFKBIA dissociates from NFKB1/RELA.
The complex of CREB1 group + ATF2 induces expression of CXCL8 and PCNA.
JUN/FOS induces expression of MMP9.
TLR2 activates the complex of MYD88 + TIRAP.
The complex of MYD88 + TIRAP activates the complex of IRAK1 + IRAK4.
The complex of IRAK1 + IRAK4 activates TIRAP.
NFKB1/RELA induces expression of TNF and IL6.
IRAK4 activates TLR4 and TRAF6.
TLR4 activates TICAM2.
TRAF6 activates TAB1.
MAP3K7 activates CHUK/IKBKB/IKBKG, MAP2K1/MAP2K2, MAP2K3/MAP2K6 and MAP2K4 by phosphorylation.
CHUK/IKBKB/IKBKG phosphorylates NFKBIA.
MAP2K3/MAP2K6 activates MAPK13/MAPK14/MAPK12 by phosphorylation.
MAPK13/MAPK14/MAPK12 activates MAPK8 group (MAPK8, MAPK10, MAPK9, JUN).
MAP2K1/MAP2K2 activates MAPK13/MAPK14/MAPK12 and MAPK8/MAPK10/MAPK9 by phosphorylation.
MAPK8/MAPK10/MAPK9 activates SRC.
MAPK8/MAPK10/MAPK9 activates MAPK8 group by phosphorylation.
112849322 [IFNA]/112857196 [IFNA] activates IFNAR1.
IFNAR1 indirectly activates the complex of STAT1 + STAT2 by phosphorylation.
The complex of STAT1 + STAT2 induces expression of MYD88.
RIGI activates MAVS.
MAVS activates TRAF3.
TRAF3 activates TBK1.
IFIH1 activates MAVS.
The complex of TBK1 + IKBKE activates IRF3/IRF7 by phosphorylation.
IRF3/IRF7 induces expression of 112849322 [IFNA]/112857196 [IFNA] and IFNB1.

[Genes]
PIK3CD (112848856): phosphatidylinositol 4,5-bisphosphate 3-kinase catalytic subunit delta isoform [K00922; EC 2.7.1.153]
PIK3CB (112849397): phosphatidylinositol 4,5-bisphosphate 3-kinase catalytic subunit beta isoform [K00922; EC 2.7.1.153]
PIK3CA (112849524): phosphatidylinositol 4,5-bisphosphate 3-kinase catalytic subunit alpha isoform [K00922; EC 2.7.1.153]
MMP9 (112869471): LOW QUALITY PROTEIN: matrix metalloproteinase-9 [K01403; EC 3.4.24.35]
APAF1 (112863492): apoptotic protease-activating factor 1 [K02084]
BAD (112852108): bcl2-associated agonist of cell death [K02158]
BCL2 (112868295): LOW QUALITY PROTEIN: apoptosis regulator Bcl-2 [K02161]
CASP3 (112870035): caspase-3 isoform X1 [K02187; EC 3.4.22.56]
CDK2 (112863472): cyclin-dependent kinase 2 isoform X1 [K02206; EC 2.7.11.22]
FADD (112851989): FAS-associated death domain protein [K02373]
NFKB1 (112858048): nuclear factor NF-kappa-B p105 subunit isoform X1 [K02580]
PIK3R1 (112861619): phosphatidylinositol 3-kinase regulatory subunit alpha isoform X1 [K02649]
PIK3R3 (112868847): phosphoinositide-3-kinase regulatory subunit alpha/beta/delta [K02649]
PRKCA (112864470): LOW QUALITY PROTEIN: protein kinase C alpha type [K02677; EC 2.7.11.13]
SOS2 (112855446): son of sevenless homolog 2 [K03099]
SOS1 (112864130): son of sevenless homolog 1 [K03099]
TNF (112853630): tumor necrosis factor [K03156]
TRAF3 (112855336): TNF receptor-associated factor 3 isoform X1 [K03174]
TRAF6 (112865434): TNF receptor-associated factor 6 [K03175; EC 2.3.2.27]
ATP6AP1 (112871190): V-type proton ATPase subunit S1 [K03662]
GRB2 (112864567): growth factor receptor-bound protein 2 isoform X1 [K04364]
BRAF (112866443): serine/threonine-protein kinase B-raf [K04365; EC 2.7.11.1]
RAF1 (112859466): RAF proto-oncogene serine/threonine-protein kinase isoform X1 [K04366; EC 2.7.11.1]
MAP2K1 (112855545): dual specificity mitogen-activated protein kinase kinase 1 [K04368; EC 2.7.12.2]
MAP2K2 (112852828): dual specificity mitogen-activated protein kinase kinase 2 [K04369; EC 2.7.12.2]
MAPK3 (112856394): mitogen-activated protein kinase 3 [K04371; EC 2.7.11.24]
MAPK1 (112870302): mitogen-activated protein kinase 1 [K04371; EC 2.7.11.24]
ATF4 (112863930): cyclic AMP-dependent transcription factor ATF-4 [K04374]
ELK1 (112870581): ETS domain-containing protein Elk-1 [K04375]
MYC (112859511): myc proto-oncogene protein [K04377]
FOS (112854981): proto-oncogene c-Fos [K04379]
TGFBR2 (112850049): TGF-beta receptor type-2 [K04388; EC 2.7.11.30]
FASLG (112863203): tumor necrosis factor ligand superfamily member 6 [K04389]
FAS (112851504): tumor necrosis factor receptor superfamily member 6 [K04390]
CASP8 (112871959): caspase-8 [K04398; EC 3.4.22.61]
CASP9 (112861739): caspase-9 [K04399; EC 3.4.22.62]
CASP10 (112872042): caspase-10 [K04400; EC 3.4.22.63]
TAB1 (112863443): LOW QUALITY PROTEIN: TGF-beta-activated kinase 1 and MAP3K7-binding protein 1 [K04403]
TAB2 (112862397): TGF-beta-activated kinase 1 and MAP3K7-binding protein 2 [K04404]
MAP3K1 (112860595): mitogen-activated protein kinase kinase kinase 1 [K04416; EC 2.7.11.25]
MAP3K7 (112861992): mitogen-activated protein kinase kinase kinase 7 isoform X1 [K04427; EC 2.7.11.25]
MAP2K4 (112857039): dual specificity mitogen-activated protein kinase kinase 4 [K04430; EC 2.7.12.2]
MAP2K3 (112857077): dual specificity mitogen-activated protein kinase kinase 3 [K04432; EC 2.7.12.2]
MAP2K6 (112864599): dual specificity mitogen-activated protein kinase kinase 6 [K04433; EC 2.7.12.2]
MAPK8 (112854846): mitogen-activated protein kinase 8 isoform X1 [K04440; EC 2.7.11.24]
MAPK10 (112859092): mitogen-activated protein kinase 10 isoform X1 [K04440; EC 2.7.11.24]
MAPK9 (112861322): mitogen-activated protein kinase 9 isoform X1 [K04440; EC 2.7.11.24]
MAPK13 (112862836): mitogen-activated protein kinase 13 [K04441; EC 2.7.11.24]
MAPK14 (112862837): mitogen-activated protein kinase 14 [K04441; EC 2.7.11.24]
MAPK12 (112863384): mitogen-activated protein kinase 12 [K04441; EC 2.7.11.24]
JAK2 (112868696): tyrosine-protein kinase JAK2 [K04447; EC 2.7.10.2]
JUN (112872218): transcription factor AP-1 [K04448]
ATF2 (112848765): cyclic AMP-dependent transcription factor ATF-2 isoform X1 [K04450]
TP53 (112856999): LOW QUALITY PROTEIN: cellular tumor antigen p53 [K04451]
AKT2 (112851313): RAC-beta serine/threonine-protein kinase [K04456; EC 2.7.11.1]
AKT3 (112863208): RAC-gamma serine/threonine-protein kinase [K04456; EC 2.7.11.1]
CHUK (112854253): inhibitor of nuclear factor kappa-B kinase subunit alpha [K04467; EC 2.7.11.10]
CREBBP (112853175): CREB-binding protein [K04498; EC 2.3.1.48]
EP300 (112863262): histone acetyltransferase p300 [K04498; EC 2.3.1.48]
SMAD4 (112868129): mothers against decapentaplegic homolog 4 [K04501]
TGFBR1 (112851426): TGF-beta receptor type-1 [K04674; EC 2.7.11.30]
STAT3 (112853996): signal transducer and activator of transcription 3 [K04692]
BID (112867264): BH3-interacting domain death agonist [K04726]
MYD88 (112850482): myeloid differentiation primary response protein MyD88 [K04729]
IRAK1 (112870846): interleukin-1 receptor-associated kinase 1 isoform X1 [K04730; EC 2.7.11.1]
IRAK4 (112867801): interleukin-1 receptor-associated kinase 4 isoform X1 [K04733; EC 2.7.11.1]
NFKBIA (112855073): NF-kappa-B inhibitor alpha [K04734]
RELA (112851941): transcription factor p65 [K04735]
112865165: caspase-12-like [K04741; EC 3.4.22.-]
PCNA (112868800): proliferating cell nuclear antigen [K04802]
IFNAR1 (112849641): interferon alpha/beta receptor 1 [K05130]
TLR3 (112870031): toll-like receptor 3 [K05401]
TIRAP (112865270): toll-interleukin 1 receptor (TIR) domain-containing adaptor protein [K05403]
IL6 (112866659): interleukin-6 [K05405]
TICAM2 (112861735): TRIF-related adaptor molecule [K05409]
TBK1 (112863806): serine/threonine-protein kinase TBK1 [K05410; EC 2.7.11.10]
IRF3 (112851074): LOW QUALITY PROTEIN: interferon regulatory factor 3 [K05411]
112849322: interferon alpha-2-like [K05414]
112857196: interferon beta-like [K05414]
IFNB1 (112849621): interferon beta [K05415]
SRC (112869273): proto-oncogene tyrosine-protein kinase Src [K05704; EC 2.7.10.2]
CREB1 (112848555): cyclic AMP-responsive element-binding protein 1 isoform X1 [K05870]
PTK2B (112858915): protein-tyrosine kinase 2-beta [K05871; EC 2.7.10.2]
HSPG2 (112862168): basement membrane-specific heparan sulfate proteoglycan core protein [K06255]
RB1 (112860822): retinoblastoma-associated protein [K06618]
E2F3 (112853567): LOW QUALITY PROTEIN: transcription factor E2F3 [K06620]
CDKN1A (112862831): cyclin-dependent kinase inhibitor 1 [K06625]
CCNE1 (112851063): G1/S-specific cyclin-E1 isoform X1 [K06626]
CCNE2 (112859481): G1/S-specific cyclin-E2 [K06626]
CCNA2 (112858444): cyclin-A2 [K06627]
CCNA1 (112861034): cyclin-A1 [K06627]
IKBKB (112858003): inhibitor of nuclear factor kappa-B kinase subunit beta [K07209; EC 2.7.11.10]
IKBKG (112871176): NF-kappa-B essential modulator isoform X1 [K07210]
IKBKE (112857735): inhibitor of nuclear factor kappa-B kinase subunit epsilon [K07211; EC 2.7.11.10]
KRAS (112868012): GTPase KRas isoform X1 [K07827]
NRAS (112848478): GTPase NRas [K07828]
BIRC5 (112864535): baculoviral IAP repeat-containing protein 5 [K08731]
112866368: cytochrome c [K08738]
CYCS (112866541): cytochrome c [K08738]
112870556: cytochrome c [K08738]
ARAF (112870575): serine/threonine-protein kinase A-Raf [K08845; EC 2.7.11.1]
CREB5 (112866756): cyclic AMP-responsive element-binding protein 5 [K09047]
CREB3L4 (112851773): cyclic AMP-responsive element-binding protein 3-like protein 4 isoform X1 [K09048]
CREB3L3 (112852536): cyclic AMP-responsive element-binding protein 3-like protein 3 isoform X1 [K09048]
CREB3L1 (112865439): cyclic AMP-responsive element-binding protein 3-like protein 1 [K09048]
CREB3L2 (112866754): cyclic AMP-responsive element-binding protein 3-like protein 2 [K09048]
CREB3 (112871786): LOW QUALITY PROTEIN: cyclic AMP-responsive element-binding protein 3 [K09048]
ATF6B (112853637): cyclic AMP-dependent transcription factor ATF-6 beta isoform X1 [K09049]
E2F2 (112862285): transcription factor E2F2 [K09389]
IRF7 (112852158): interferon regulatory factor 7 [K09447]
CXCL8 (112858506): interleukin-8 [K10030]
DDB2 (112866046): DNA damage-binding protein 2 isoform X1 [K10140]
TLR2 (112858853): toll-like receptor 2 [K10159]
TLR4 (112860159): toll-like receptor 4 [K10160]
DDB1 (112852010): DNA damage-binding protein 1 [K10610]
JAK1 (112871857): tyrosine-protein kinase JAK1 [K11217; EC 2.7.10.2]
JAK3 (112852387): LOW QUALITY PROTEIN: tyrosine-protein kinase JAK3 [K11218; EC 2.7.10.2]
TYK2 (112852708): non-receptor tyrosine-protein kinase TYK2 [K11219; EC 2.7.10.2]
STAT1 (112869860): signal transducer and activator of transcription 1-alpha/beta isoform X1 [K11220]
STAT2 (112863559): signal transducer and activator of transcription 2 isoform X1 [K11221]
STAT4 (112868399): signal transducer and activator of transcription 4 [K11222]
112853998: signal transducer and activator of transcription 5A [K11223]
STAT6 (112863244): signal transducer and activator of transcription 6 isoform X1 [K11225]
DDX3X (112871474): ATP-dependent RNA helicase DDX3X isoform X1 [K11594; EC 5.6.2.7]
EGR2 (112854780): E3 SUMO-protein ligase EGR2 [K12496]
EGR3 (112870022): early growth response protein 3 [K12497]
RIGI (112864196): probable ATP-dependent RNA helicase DDX58 [K12646; EC 5.6.2.6]
IFIH1 (112848925): interferon-induced helicase C domain-containing protein 1 [K12647; EC 5.6.2.6]
MAVS (112869235): mitochondrial antiviral-signaling protein isoform X1 [K12648]
TGFB1 (112850697): transforming growth factor beta-1 [K13375]
TGFB2 (112864785): transforming growth factor beta-2 [K13376]
TGFB3 (112855350): transforming growth factor beta-3 [K13377]
SLC10A1 (112856362): solute carrier family 10 (sodium/bile acid cotransporter), member 1 [K14341]
VDAC3 (112858617): voltage-dependent anion-selective channel protein 3 isoform X1 [K15041]
YWHAZ (112859599): 14-3-3 protein zeta/delta [K16197]
YWHAQ (112864386): 14-3-3 protein theta [K16197]
YWHAB (112869154): 14-3-3 protein beta/alpha [K16197]
NFATC2 (112869109): nuclear factor of activated T-cells, cytoplasmic 2 [K17332]
NFATC3 (112857223): nuclear factor of activated T-cells, cytoplasmic 3 isoform X1 [K17333]
NFATC4 (112855706): nuclear factor of activated T-cells, cytoplasmic 4 [K17334]
E2F1 (112869529): transcription factor E2F1 [K17454]
PRKCB (112853117): protein kinase C beta type [K19662; EC 2.7.11.13]
PRKCG (112850908): protein kinase C gamma type [K19663; EC 2.7.11.13]
SMAD3 (112855310): mothers against decapentaplegic homolog 3 isoform X1 [K23605]
